Organism: Utricularia gibba
Source: MapMan bin assignment (PLAZA 5.0)

Genes assigned to this bin (1):
- unitig_0.g417

MapMan bin: Lipid metabolism > phytosterol biosynthesis > plant sterol pathway > sterol delta8-delta7 isomerase
Identifier: 5.5.1.4
Parent bin: Lipid metabolism > phytosterol biosynthesis > plant sterol pathway
